Pathway: RNA degradation - Paenibacillus durus
KEGG pathway pdu03018
Organism: Paenibacillus durus (Prokaryotes > Bacteria > Bacilli > Paenibacillus)
The steps and any description are KEGG's general ones. This genome's genes are matched to them by orthology.
Class: Genetic Information Processing > Folding, sorting and degradation

[Genes]
  eno (PDUR_00940): enolase [K01689; EC 4.2.1.11]
  PDUR_16295: polynucleotide phosphorylase [K00962; EC 2.7.7.8]
  PDUR_00950: ribonuclease R [K12573; EC 3.1.13.1]
  PDUR_11065: DEAD/DEAH box helicase [K05592; EC 5.6.2.7]
  PDUR_07645: ATP-dependent DNA helicase RecQ [K03654; EC 5.6.2.4]
  PDUR_00620: transcription termination factor Rho [K03628]
  PDUR_16160: ribonuclease [K18682; EC 3.1.-.-]
  PDUR_16255: ribonuclease J [K12574; EC 3.1.-.-]
  PDUR_11035: 6-phosphofructokinase [K00850; EC 2.7.1.11]
  dnaK (PDUR_20305): molecular chaperone DnaK [K04043]
  groEL (PDUR_06325): molecular chaperone GroEL [K04077; EC 5.6.1.7]
  PDUR_12920: RNA chaperone Hfq [K03666]
  PDUR_15795: RNA-binding protein Hfq [K03666]
  PDUR_15440: polyphosphate kinase [K00937; EC 2.7.4.1]
  PDUR_21860: DEAD/DEAH box helicase
